Organism: Leptospira hartskeerlii. Proteins placed by automatic annotation (unreviewed entries).

Sub-pathway: isopentenyl diphosphate from 1-deoxy-D-xylulose 5-phosphate
Step 1 of 6: 1-deoxy-D-xylulose-5-phosphate reductoisomerase (EC 1.1.1.267). Genes: dxr (CH357_16380, A0A2M9X992)
  2-C-methyl-D-erythritol 4-phosphate + NADP(+) = 1-deoxy-D-xylulose 5-phosphate + NADPH + H(+) [RHEA:13717]
Step 3 of 6: 4-(cytidine 5'-diphospho)-2-C-methyl-D-erythritol kinase (EC 2.7.1.148). Genes: ispE (CH357_02905, A0A2M9XIQ1)
  4-CDP-2-C-methyl-D-erythritol + ATP = 4-CDP-2-C-methyl-D-erythritol 2-phosphate + ADP + H(+) [RHEA:18437]
Step 4 of 6: 2-C-methyl-D-erythritol 2,4-cyclodiphosphate synthase (EC 4.6.1.12). Genes: ispF (CH357_05160, A0A2M9XGR5)
  4-CDP-2-C-methyl-D-erythritol 2-phosphate = 2-C-methyl-D-erythritol 2,4-cyclic diphosphate + CMP [RHEA:23864]
Step 5 of 6: (E)-4-hydroxy-3-methylbut-2-enyl-diphosphate synthase (flavodoxin) (EC 1.17.7.3); (E)-4-hydroxy-3-methylbut-2-enyl-diphosphate synthase (ferredoxin) (EC 1.17.7.1). Genes: ispG (CH357_16690, A0A2M9X9D6)
  (2E)-4-hydroxy-3-methylbut-2-enyl diphosphate + oxidized [flavodoxin] + H2O + 2 H(+) = 2-C-methyl-D-erythritol 2,4-cyclic diphosphate + reduced [flavodoxin] [RHEA:43604]
  (2E)-4-hydroxy-3-methylbut-2-enyl diphosphate + 2 oxidized [2Fe-2S]-[ferredoxin] + H2O = 2-C-methyl-D-erythritol 2,4-cyclic diphosphate + 2 reduced [2Fe-2S]-[ferredoxin] + H(+) [RHEA:26119]
Step 6 of 6: 4-hydroxy-3-methylbut-2-enyl diphosphate reductase (EC 1.17.7.4). Genes: ispH (CH357_06125, A0A2M9XEF8)
  dimethylallyl diphosphate + 2 oxidized [2Fe-2S]-[ferredoxin] + H2O = (2E)-4-hydroxy-3-methylbut-2-enyl diphosphate + 2 reduced [2Fe-2S]-[ferredoxin] + 2 H(+) [RHEA:24825]
  isopentenyl diphosphate + 2 oxidized [2Fe-2S]-[ferredoxin] + H2O = (2E)-4-hydroxy-3-methylbut-2-enyl diphosphate + 2 reduced [2Fe-2S]-[ferredoxin] + 2 H(+) [RHEA:24488]

Pathway: isopentenyl diphosphate biosynthesis via DXP pathway (isoprenoid biosynthesis) in Leptospira hartskeerlii.
